Gut microbiome atlas model msp_0320: Drug metabolism - other enzymes
Organism: unclassified Prevotella (metagenomic species pangenome msp_0320)
11 reactions.
The model file names no subsystems; reactions are grouped by the subsystem or pathway that their identifiers have in BiGG, VMH, KEGG or MetaCyc, so a group may be only a fragment of its pathway.

1. 5'-deoxy-5-fluorocytidine aminohydrolase (rxn11749), EC 3.5.4.5
   NH3 + Doxifluridine => H2O + H+ + 5'-Deoxy-5-fluorocytidine  (cytosol)

2. 5-fluorouridine:phosphate alpha-D-ribosyltransferase (rxn11757), EC 2.4.2.3
   Ribose 1-phosphate + 5-FU <=> Phosphate + H+ + 5-Fluorouridine  (cytosol)

3. ATP:5-fluorouridine 5'-phosphotransferase (rxn11760), EC 2.7.1.48
   ATP + 5-Fluorouridine <=> ADP + 5-Fluorouridine monophosphate  (cytosol)

4. 5-fluorouridine monophosphate:diphosphate (rxn11759), EC 2.4.2.10
   PRPP + 5-FU => PPi + 5-Fluorouridine monophosphate  (cytosol)

5. ATP:5-fluorodeoxyuridine 5'-phosphotransferase (rxn11761), EC 2.7.1.21
   ATP + Floxuridine => ADP + 5-Fluorodeoxyuridine monophosphate  (cytosol)

6. 6-thioinosine 5'-monophosphate:diphosphate (rxn11765), EC 2.4.2.8
   PRPP + Mercaptopurine <=> PPi + 6-Thioinosine 5'-monophosphate  (cytosol)

7. 6-thioinosine 5'-monophosphate:NAD+ oxidoreductase (rxn11768), EC 1.1.1.205
   H2O + NAD + 6-Thioinosine 5'-monophosphate <=> NADH + H+ + 6-Thioxanthine 5'-monophosphate  (cytosol)

8. 6-methylthiopurine 5'-monophosphate ribonucleotide:diphosphate (rxn11766), EC 2.4.2.8
   PRPP + 6-Methylmercaptopurine => PPi + 6-Methylthioinosine-5'-monophosphate  (cytosol)

9. 6-thioguanosine monophosphate:diphosphate (rxn11773), EC 2.4.2.8
   PRPP + Thioguanine <=> PPi + 6-Thioguanosine monophosphate  (cytosol)

10. 6-thioxanthine 5'-monophosphate:L-glutamine amido-ligase (rxn11772), EC 6.3.5.2
   PPi + AMP + L-Glutamate + H+ + 6-Thioguanosine monophosphate => H2O + ATP + L-Glutamine + 6-Thioxanthine 5'-monophosphate  (cytosol)

11. SN38 glucuronide glucuronosohydrolase (rxn11788), EC 3.2.1.31
   H2O + SN-38G => Glucuronate + SN-38  (cytosol)